Protein modification > phosphorylation > protein tyrosine phosphatase (PTP) superfamily > PTP phosphatase (SSU72)
Magnolia biondii, MapMan bin assignment (PLAZA 5.0)

Identifier: 18.4.24.3
Parent bin: Protein modification > phosphorylation > protein tyrosine phosphatase (PTP) superfamily

Genes assigned to this bin (2):
- MBI17_g45323_MAGBIO
- MBI17_g10951_MAGBIO
